Degradation of flavonoids - Cellulosilyticum lentocellum
KEGG pathway cle00946
Organism: Cellulosilyticum lentocellum (Prokaryotes > Bacteria > Clostridia > Cellulosilyticum)
Projected from a reference pathway through KEGG orthologs, so not all of it need apply to this organism.
Class: Metabolism > Biosynthesis of other secondary metabolites

Flavonoids are polyphenolic compounds with the C6-C3-C6 skeleton structure. Natural flavonoids, including their O-glycoside and C-glycoside forms, are synthesized as plant secondary metabolites and thus ubiquitously found in foods of plant origin. Because of the potential health benefits of dietary flavonoids, there has been much interest in characterizing the involvement of gut microbiome and identifying key metabolites and their interactions. For example, equol metabolized from soy products is known to have estrogenic activity.

## Reactions
  Daidzin => Daidzein. Daidzin + H2O <=> Daidzein + beta-D-Glucose (R13051, EC 3.2.1.21). Catalysed by beta-glucosidase: Clole_2594, Clole_0676, Clole_1639, Clole_0559; beta-glucosidase: Clole_3150.
  Genistin => Genistein. Genistin + H2O <=> Genistein + beta-D-Glucose (R13052, EC 3.2.1.21). Catalysed by beta-glucosidase: Clole_2594, Clole_0676, Clole_1639, Clole_0559; beta-glucosidase: Clole_3150.
  Isoquercitrin => Quercetin. Isoquercitrin + H2O <=> Quercetin + beta-D-Glucose (R13065, EC 3.2.1.21). Catalysed by beta-glucosidase: Clole_2594, Clole_0676, Clole_1639, Clole_0559; beta-glucosidase: Clole_3150.
  Naringenin 7-O-beta-D-glucoside => Naringenin. Naringenin 7-O-beta-D-glucoside + H2O <=> Naringenin + beta-D-Glucose (R13081, EC 3.2.1.21). Catalysed by beta-glucosidase: Clole_2594, Clole_0676, Clole_1639, Clole_0559; beta-glucosidase: Clole_3150.
